Organism: Runella aurantiaca. Proteins placed by automatic annotation (unreviewed entries).

Member: N-acetylmuramic acid 6-phosphate etherase (EC 4.2.1.126). Genes: murQ (DVG78_28645, A0A369I5N5)
  N-acetyl-D-muramate 6-phosphate + H2O = N-acetyl-D-glucosamine 6-phosphate + (R)-lactate [RHEA:26410]

Pathway: N-acetylmuramate degradation (amino-sugar metabolism) in Runella aurantiaca.
